DTTP biosynthesis in Agrilus planipennis

Class: Pyrimidine metabolism. Proteins placed by automatic annotation (unreviewed entries).

Member: thymidylate synthase (EC 2.1.1.45). Genes: LOC108738109 (A0A1W4WSI1)
  dUMP + (6R)-5,10-methylene-5,6,7,8-tetrahydrofolate = 7,8-dihydrofolate + dTMP [RHEA:12104]
